A KEGG organism pathway
Organism: Dickeya dianthicola (Prokaryotes > Bacteria > Enterobacteria > Dickeya)
Projected from a reference pathway through KEGG orthologs, so not all of it need apply to this organism.

## Reaction sequence 1 (genes listed for only part of it)
1. Palmitoyl-CoA => trans-Hexadec-2-enoyl-CoA. Palmitoyl-CoA + FAD <=> trans-Hexadec-2-enoyl-CoA + FADH2 (R01279, EC 1.3.99.-). Catalysed by acyl-CoA dehydrogenase: DDI_3212.
2. trans-Hexadec-2-enoyl-CoA <=> (S)-3-Hydroxyhexadecanoyl-CoA. (S)-3-Hydroxyhexadecanoyl-CoA <=> trans-Hexadec-2-enoyl-CoA + H2O (R04738, EC 4.2.1.17). Catalysed by 3-hydroxyacyl-CoA dehydrogenase / enoyl-CoA hydratase / 3-hydroxybutyryl-CoA epimerase: DDI_2768; 3-hydroxyacyl-CoA dehydrogenase / enoyl-CoA hydratase / 3-hydroxybutyryl-CoA epimerase / enoyl-CoA isomerase: DDI_4525.
3. (S)-3-Hydroxyhexadecanoyl-CoA <=> 3-Oxopalmitoyl-CoA. (S)-3-Hydroxyhexadecanoyl-CoA + NAD+ <=> 3-Oxopalmitoyl-CoA + NADH + H+ (R04737, EC 1.1.1.35). Catalysed by 3-hydroxyacyl-CoA dehydrogenase / enoyl-CoA hydratase / 3-hydroxybutyryl-CoA epimerase: DDI_2768; 3-hydroxyacyl-CoA dehydrogenase / enoyl-CoA hydratase / 3-hydroxybutyryl-CoA epimerase / enoyl-CoA isomerase: DDI_4525.
4. 3-Oxopalmitoyl-CoA <=> Tetradecanoyl-CoA + Acetyl-CoA. Tetradecanoyl-CoA + Acetyl-CoA <=> CoA + 3-Oxopalmitoyl-CoA (R03991, EC 2.3.1.16). Catalysed by acetyl-CoA acyltransferase: DDI_4524.
5. Tetradecanoyl-CoA => trans-Tetradec-2-enoyl-CoA. Tetradecanoyl-CoA + FAD <=> trans-Tetradec-2-enoyl-CoA + FADH2 (R03990, EC 1.3.99.-). Catalysed by acyl-CoA dehydrogenase: DDI_3212.
6. trans-Tetradec-2-enoyl-CoA <=> (S)-3-Hydroxytetradecanoyl-CoA. (S)-3-Hydroxytetradecanoyl-CoA <=> trans-Tetradec-2-enoyl-CoA + H2O (R04740, EC 4.2.1.17). Catalysed by 3-hydroxyacyl-CoA dehydrogenase / enoyl-CoA hydratase / 3-hydroxybutyryl-CoA epimerase: DDI_2768; 3-hydroxyacyl-CoA dehydrogenase / enoyl-CoA hydratase / 3-hydroxybutyryl-CoA epimerase / enoyl-CoA isomerase: DDI_4525.
7. (S)-3-Hydroxytetradecanoyl-CoA <=> 3-Oxotetradecanoyl-CoA. (S)-3-Hydroxytetradecanoyl-CoA + NAD+ <=> 3-Oxotetradecanoyl-CoA + NADH (R04739, EC 1.1.1.35). Catalysed by 3-hydroxyacyl-CoA dehydrogenase / enoyl-CoA hydratase / 3-hydroxybutyryl-CoA epimerase: DDI_2768; 3-hydroxyacyl-CoA dehydrogenase / enoyl-CoA hydratase / 3-hydroxybutyryl-CoA epimerase / enoyl-CoA isomerase: DDI_4525.
8. 3-Oxotetradecanoyl-CoA <=> Lauroyl-CoA + Acetyl-CoA. Lauroyl-CoA + Acetyl-CoA <=> CoA + 3-Oxotetradecanoyl-CoA (R03858, EC 2.3.1.16). Catalysed by acetyl-CoA acyltransferase: DDI_4524.
9. Lauroyl-CoA => 2-trans-Dodecenoyl-CoA. Lauroyl-CoA + FAD <=> 2-trans-Dodecenoyl-CoA + FADH2 (R03857, EC 1.3.99.-). Catalysed by acyl-CoA dehydrogenase: DDI_3212.
10. 2-trans-Dodecenoyl-CoA <=> (S)-3-Hydroxydodecanoyl-CoA. (S)-3-Hydroxydodecanoyl-CoA <=> 2-trans-Dodecenoyl-CoA + H2O (R04170, EC 4.2.1.17). Catalysed by 3-hydroxyacyl-CoA dehydrogenase / enoyl-CoA hydratase / 3-hydroxybutyryl-CoA epimerase: DDI_2768; 3-hydroxyacyl-CoA dehydrogenase / enoyl-CoA hydratase / 3-hydroxybutyryl-CoA epimerase / enoyl-CoA isomerase: DDI_4525.
11. (S)-3-Hydroxydodecanoyl-CoA <=> 3-Oxododecanoyl-CoA. (S)-3-Hydroxydodecanoyl-CoA + NAD+ <=> 3-Oxododecanoyl-CoA + NADH + H+ (R04741, EC 1.1.1.35). Catalysed by 3-hydroxyacyl-CoA dehydrogenase / enoyl-CoA hydratase / 3-hydroxybutyryl-CoA epimerase: DDI_2768; 3-hydroxyacyl-CoA dehydrogenase / enoyl-CoA hydratase / 3-hydroxybutyryl-CoA epimerase / enoyl-CoA isomerase: DDI_4525.
12. 3-Oxododecanoyl-CoA <=> Decanoyl-CoA + Acetyl-CoA. Decanoyl-CoA + Acetyl-CoA <=> CoA + 3-Oxododecanoyl-CoA (R04742, EC 2.3.1.16). Catalysed by acetyl-CoA acyltransferase: DDI_4524.
13. Decanoyl-CoA => trans-Dec-2-enoyl-CoA. Decanoyl-CoA + FAD <=> trans-Dec-2-enoyl-CoA + FADH2 (R04754, EC 1.3.99.-). Catalysed by acyl-CoA dehydrogenase: DDI_3212.
14. trans-Dec-2-enoyl-CoA <=> (S)-Hydroxydecanoyl-CoA. (S)-Hydroxydecanoyl-CoA <=> trans-Dec-2-enoyl-CoA + H2O (R04744, EC 4.2.1.17). Catalysed by 3-hydroxyacyl-CoA dehydrogenase / enoyl-CoA hydratase / 3-hydroxybutyryl-CoA epimerase: DDI_2768; 3-hydroxyacyl-CoA dehydrogenase / enoyl-CoA hydratase / 3-hydroxybutyryl-CoA epimerase / enoyl-CoA isomerase: DDI_4525.
15. (S)-Hydroxydecanoyl-CoA <=> 3-Oxodecanoyl-CoA. Reaction R04743. No gene is listed for this step.
16. 3-Oxodecanoyl-CoA <=> Octanoyl-CoA + Acetyl-CoA. Octanoyl-CoA + Acetyl-CoA <=> CoA + 3-Oxodecanoyl-CoA (R03778, EC 2.3.1.16). Catalysed by acetyl-CoA acyltransferase: DDI_4524.
17. Octanoyl-CoA => trans-Oct-2-enoyl-CoA. Octanoyl-CoA + FAD <=> trans-Oct-2-enoyl-CoA + FADH2 (R03777, EC 1.3.99.-). Catalysed by acyl-CoA dehydrogenase: DDI_3212.
18. trans-Oct-2-enoyl-CoA <=> (S)-3-Hydroxyoctanoyl-CoA. (S)-3-Hydroxyoctanoyl-CoA <=> trans-Oct-2-enoyl-CoA + H2O (R04746, EC 4.2.1.17). Catalysed by 3-hydroxyacyl-CoA dehydrogenase / enoyl-CoA hydratase / 3-hydroxybutyryl-CoA epimerase: DDI_2768; 3-hydroxyacyl-CoA dehydrogenase / enoyl-CoA hydratase / 3-hydroxybutyryl-CoA epimerase / enoyl-CoA isomerase: DDI_4525.
19. (S)-3-Hydroxyoctanoyl-CoA <=> 3-Oxooctanoyl-CoA. (S)-3-Hydroxyoctanoyl-CoA + NAD+ <=> 3-Oxooctanoyl-CoA + NADH + H+ (R04745, EC 1.1.1.35). Catalysed by 3-hydroxyacyl-CoA dehydrogenase / enoyl-CoA hydratase / 3-hydroxybutyryl-CoA epimerase: DDI_2768; 3-hydroxyacyl-CoA dehydrogenase / enoyl-CoA hydratase / 3-hydroxybutyryl-CoA epimerase / enoyl-CoA isomerase: DDI_4525.
20. 3-Oxooctanoyl-CoA <=> Hexanoyl-CoA + Acetyl-CoA. Hexanoyl-CoA + Acetyl-CoA <=> CoA + 3-Oxooctanoyl-CoA (R04747, EC 2.3.1.16). Catalysed by acetyl-CoA acyltransferase: DDI_4524.
21. Hexanoyl-CoA => trans-Hex-2-enoyl-CoA. Hexanoyl-CoA + FAD <=> trans-Hex-2-enoyl-CoA + FADH2 (R04751, EC 1.3.99.-). Catalysed by acyl-CoA dehydrogenase: DDI_3212.
22. trans-Hex-2-enoyl-CoA <=> (S)-Hydroxyhexanoyl-CoA. (S)-Hydroxyhexanoyl-CoA <=> trans-Hex-2-enoyl-CoA + H2O (R04749, EC 4.2.1.17). Catalysed by 3-hydroxyacyl-CoA dehydrogenase / enoyl-CoA hydratase / 3-hydroxybutyryl-CoA epimerase: DDI_2768; 3-hydroxyacyl-CoA dehydrogenase / enoyl-CoA hydratase / 3-hydroxybutyryl-CoA epimerase / enoyl-CoA isomerase: DDI_4525.
23. (S)-Hydroxyhexanoyl-CoA <=> 3-Oxohexanoyl-CoA. (S)-Hydroxyhexanoyl-CoA + NAD+ <=> 3-Oxohexanoyl-CoA + NADH + H+ (R04748, EC 1.1.1.35). Catalysed by 3-hydroxyacyl-CoA dehydrogenase / enoyl-CoA hydratase / 3-hydroxybutyryl-CoA epimerase: DDI_2768; 3-hydroxyacyl-CoA dehydrogenase / enoyl-CoA hydratase / 3-hydroxybutyryl-CoA epimerase / enoyl-CoA isomerase: DDI_4525.
24. 3-Oxohexanoyl-CoA <=> Butanoyl-CoA + Acetyl-CoA. Acetyl-CoA + Butanoyl-CoA <=> CoA + 3-Oxohexanoyl-CoA (R01177, EC 2.3.1.16). Catalysed by acetyl-CoA acyltransferase: DDI_4524.
25. Butanoyl-CoA => Crotonoyl-CoA. Butanoyl-CoA + FAD <=> FADH2 + Crotonoyl-CoA (R01175, EC 1.3.99.-). Catalysed by acyl-CoA dehydrogenase: DDI_3212.
26. Crotonoyl-CoA <=> (S)-3-Hydroxybutanoyl-CoA. (S)-3-Hydroxybutanoyl-CoA <=> Crotonoyl-CoA + H2O (R03026, EC 4.2.1.17). Catalysed by 3-hydroxyacyl-CoA dehydrogenase / enoyl-CoA hydratase / 3-hydroxybutyryl-CoA epimerase: DDI_2768; 3-hydroxyacyl-CoA dehydrogenase / enoyl-CoA hydratase / 3-hydroxybutyryl-CoA epimerase / enoyl-CoA isomerase: DDI_4525.
27. (S)-3-Hydroxybutanoyl-CoA <=> Acetoacetyl-CoA. (S)-3-Hydroxybutanoyl-CoA + NAD+ <=> Acetoacetyl-CoA + NADH + H+ (R01975, EC 1.1.1.35). Catalysed by 3-hydroxyacyl-CoA dehydrogenase / enoyl-CoA hydratase / 3-hydroxybutyryl-CoA epimerase: DDI_2768; 3-hydroxyacyl-CoA dehydrogenase / enoyl-CoA hydratase / 3-hydroxybutyryl-CoA epimerase / enoyl-CoA isomerase: DDI_4525.
28. Acetoacetyl-CoA <=> Acetyl-CoA. 2 Acetyl-CoA <=> CoA + Acetoacetyl-CoA (R00238, EC 2.3.1.16). Catalysed by acetyl-CoA acyltransferase: DDI_4524.

## Further reactions
Hexadecanoic acid <=> Palmitoyl-CoA. ATP + Hexadecanoic acid + CoA <=> AMP + Palmitoyl-CoA + Diphosphate (R01280, EC 6.2.1.3). Catalysed by long-chain-fatty-acid---CoA ligase: DDI_2075, DDI_3569.
(S)-3-Hydroxybutanoyl-CoA <=> (R)-3-Hydroxybutanoyl-CoA (R03276, EC 5.1.2.3). Catalysed by 3-hydroxyacyl-CoA dehydrogenase / enoyl-CoA hydratase / 3-hydroxybutyryl-CoA epimerase: DDI_2768; 3-hydroxyacyl-CoA dehydrogenase / enoyl-CoA hydratase / 3-hydroxybutyryl-CoA epimerase / enoyl-CoA isomerase: DDI_4525.
Acyl-carrier protein + Long-chain fatty acid <=> Long-chain acyl-[acyl-carrier protein]. ATP + Long-chain fatty acid + Acyl-carrier protein <=> AMP + Diphosphate + Long-chain acyl-[acyl-carrier protein] (R01406, EC 6.2.1.20). Catalysed by acyl-[acyl-carrier-protein]-phospholipid O-acyltransferase / long-chain-fatty-acid--[acyl-carrier-protein] ligase: DDI_3361.
cis,cis-3,6-Dodecadienoyl-CoA <=> trans,cis-Lauro-2,6-dienoyl-CoA (R04756, EC 5.3.3.8). Catalysed by 3-hydroxyacyl-CoA dehydrogenase / enoyl-CoA hydratase / 3-hydroxybutyryl-CoA epimerase / enoyl-CoA isomerase: DDI_4525.
Primary alcohol <=> Aldehyde. Primary alcohol + NAD+ <=> Aldehyde + NADH + H+ (R00623, EC 1.1.1.1). Catalysed by S-(hydroxymethyl)glutathione dehydrogenase / alcohol dehydrogenase: DDI_1641; acetaldehyde dehydrogenase / alcohol dehydrogenase: DDI_1890; alcohol dehydrogenase: DDI_2237.

This pathway is Fatty acid degradation - Dickeya dianthicola.
KEGG pathway ddq00071
Class: Metabolism > Lipid metabolism

## Modules complete in this genome
beta-Oxidation, acyl-CoA synthesis (M00086)
beta-Oxidation (M00087)
